A KEGG organism pathway
Organism: Nakaseomyces glabratus (Eukaryotes > Fungi > Ascomycetes > Saccharomycetes)
Genes are placed on KEGG's reference pathway by orthology. The organism may not use every step.

[Reaction sequence 1 (genes listed for only part of it)]
(1) Glycine + NAD+ => ADP-5-ethyl-4-methylthiazole-2-carboxylate. NAD+ + Glycine + [Protein]-L-cysteine <=> ADP-5-ethyl-4-methylthiazole-2-carboxylate + Nicotinamide + [Protein]-dehydroalanine + 3 H2O (R10685, EC 2.4.2.60). Catalysed by cysteine-dependent adenosine diphosphate thiazole synthase: GVI51_M01067 (2891165).
(2) ADP-5-ethyl-4-methylthiazole-2-carboxylate => 2-(2-Carboxy-4-methylthiazol-5-yl)ethyl phosphate. Reaction R10711. No gene is listed for this step.
(3) New starting compound: Pyridoxal phosphate => 4-Amino-2-methyl-5-(phosphooxymethyl)pyrimidine. Reaction R10686. No gene is listed for this step.
(4) 4-Amino-2-methyl-5-(phosphooxymethyl)pyrimidine => 4-Amino-5-hydroxymethyl-2-methylpyrimidine diphosphate. ATP + 4-Amino-2-methyl-5-(phosphooxymethyl)pyrimidine <=> ADP + 4-Amino-5-hydroxymethyl-2-methylpyrimidine diphosphate (R04509, EC 2.7.4.7). Catalysed by hydroxymethylpyrimidine/phosphomethylpyrimidine kinase / thiaminase: GVI51_C04829 (2886798).
(5) 4-Amino-5-hydroxymethyl-2-methylpyrimidine diphosphate + 2-(2-Carboxy-4-methylthiazol-5-yl)ethyl phosphate => Thiamin monophosphate. 4-Amino-5-hydroxymethyl-2-methylpyrimidine diphosphate + 2-(2-Carboxy-4-methylthiazol-5-yl)ethyl phosphate <=> Thiamin monophosphate + Diphosphate + CO2 (R10712, EC 2.5.1.3). Catalysed by thiamine-phosphate diphosphorylase / hydroxyethylthiazole kinase: THI6 (2887447).
(6) Thiamin monophosphate => Thiamine. Thiamin monophosphate + H2O <=> Thiamine + Orthophosphate (R02135, EC 3.1.3.1, 3.1.3.2). Catalysed by alkaline phosphatase: PHO8 (2888510); low molecular weight phosphotyrosine protein phosphatase: GVI51_D01221 (2887199).
(7) Thiamine => Thiamin diphosphate. ATP + Thiamine <=> AMP + Thiamin diphosphate (R00619, EC 2.7.6.2). Catalysed by thiamine pyrophosphokinase: GVI51_I06941 (2889187).

[Further reactions]
* 5-(2-Hydroxyethyl)-4-methylthiazole => 4-Methyl-5-(2-phosphooxyethyl)thiazole. ATP + 5-(2-Hydroxyethyl)-4-methylthiazole <=> ADP + 4-Methyl-5-(2-phosphooxyethyl)thiazole (R04448, EC 2.7.1.50). Catalysed by thiamine-phosphate diphosphorylase / hydroxyethylthiazole kinase: THI6.
* 4-Amino-5-hydroxymethyl-2-methylpyrimidine => 4-Amino-2-methyl-5-(phosphooxymethyl)pyrimidine. ATP + 4-Amino-5-hydroxymethyl-2-methylpyrimidine <=> ADP + 4-Amino-2-methyl-5-(phosphooxymethyl)pyrimidine (R03471, EC 2.7.1.49). Catalysed by hydroxymethylpyrimidine/phosphomethylpyrimidine kinase / thiaminase: GVI51_C04829.
* 4-Amino-5-hydroxymethyl-2-methylpyrimidine diphosphate + 4-Methyl-5-(2-phosphooxyethyl)thiazole => Thiamin monophosphate. 4-Amino-5-hydroxymethyl-2-methylpyrimidine diphosphate + 4-Methyl-5-(2-phosphooxyethyl)thiazole <=> Diphosphate + Thiamin monophosphate (R03223, EC 2.5.1.3). Catalysed by thiamine-phosphate diphosphorylase / hydroxyethylthiazole kinase: THI6.
* Thiamin diphosphate => Thiamin triphosphate. Thiamin diphosphate + ADP <=> Thiamin triphosphate + AMP (R11319, EC 2.7.4.3). Catalysed by adenylate kinase: ADK1 (2890071).
* Thiamine => 4-Amino-5-hydroxymethyl-2-methylpyrimidine + 5-(2-Hydroxyethyl)-4-methylthiazole. Thiamine + H2O <=> 4-Amino-5-hydroxymethyl-2-methylpyrimidine + 5-(2-Hydroxyethyl)-4-methylthiazole + H+ (R02133, EC 3.5.99.2). Catalysed by hydroxymethylpyrimidine/phosphomethylpyrimidine kinase / thiaminase: GVI51_C04829.
* 4-Amino-5-aminomethyl-2-methylpyrimidine => 4-Amino-5-hydroxymethyl-2-methylpyrimidine. 4-Amino-5-aminomethyl-2-methylpyrimidine + H2O <=> 4-Amino-5-hydroxymethyl-2-methylpyrimidine + Ammonia (R09993, EC 3.5.99.2). Catalysed by hydroxymethylpyrimidine/phosphomethylpyrimidine kinase / thiaminase: GVI51_C04829.
* [Enzyme]-cysteine + L-Cysteine => [Enzyme]-S-sulfanylcysteine. [Enzyme]-cysteine + L-Cysteine <=> [Enzyme]-S-sulfanylcysteine + L-Alanine (R07460, EC 2.8.1.7). Catalysed by cysteine desulfurase: GVI51_H03597 (2888644).

[Compounds on the reference map, across all species]
NAD+; Pyridoxal phosphate; Pyruvate; Glycine; Thiamin diphosphate; L-Tyrosine; L-Cysteine; D-Glyceraldehyde 3-phosphate; Thiamine; Thiamin monophosphate; 4-Amino-5-hydroxymethyl-2-methylpyrimidine; Thiamine acetic acid; Thiamin triphosphate; Aminoimidazole ribotide; 5-(2-Hydroxyethyl)-4-methylthiazole; 4-Methyl-5-(2-phosphooxyethyl)thiazole; 4-Amino-2-methyl-5-(phosphooxymethyl)pyrimidine; 4-Amino-5-hydroxymethyl-2-methylpyrimidine diphosphate; Thiamine aldehyde; 1-Deoxy-D-xylulose 5-phosphate; Iminoglycine; Sulfur-carrier protein; [Enzyme]-cysteine; [Enzyme]-S-sulfanylcysteine; Adenylyl-[sulfur-carrier protein]; Thiocarboxy-[sulfur-carrier protein]; N-Formyl-4-amino-5-aminomethyl-2-methylpyrimidine; 2-[(2R,5Z)-2-Carboxy-4-methylthiazol-5(2H)-ylidene]ethyl phosphate; 2-(2-Carboxy-4-methylthiazol-5-yl)ethyl phosphate; 4-Amino-5-aminomethyl-2-methylpyrimidine; ADP-5-ethyl-4-methylthiazole-2-carboxylate

The pathway described above: Thiamine metabolism - Nakaseomyces glabratus
KEGG pathway cgr00730
Class: Metabolism > Metabolism of cofactors and vitamins

[Related pathways]
* Glycolysis / Gluconeogenesis; Purine metabolism; Glycine, serine and threonine metabolism; Cysteine and methionine metabolism; Phenylalanine, tyrosine and tryptophan biosynthesis; Vitamin B6 metabolism
